Pathway: Chloroalkane and chloroalkene degradation - Pantoea vagans C9-1
KEGG pathway pva00625
Organism: Pantoea vagans C9-1 (Prokaryotes > Bacteria > Enterobacteria > Pantoea)
The steps and any description are KEGG's general ones. This genome's genes are matched to them by orthology.
Class: Metabolism > Xenobiotics biodegradation and metabolism

Reactions:
Formaldehyde => Formate. Formaldehyde + NAD+ + H2O <=> Formate + NADH + H+ (R00604, EC 1.2.1.46). Catalysed by glutathione-independent formaldehyde dehydrogenase: adhC (Pvag_pPag10062).
Chloroacetaldehyde => Chloroacetic acid. Chloroacetaldehyde + NAD+ + H2O <=> Chloroacetic acid + NADH + H+ (R05286, EC 1.2.1.3). Catalysed by aldehyde dehydrogenase (NAD+): aldH (Pvag_1888).
Chloroacetic acid => Glycolate. Chloroacetic acid + H2O <=> Glycolate + Hydrochloric acid (R05287, EC 3.8.1.2, 3.8.1.3). Catalysed by 2-haloacid dehalogenase: hadL (Pvag_1887), chd1 (Pvag_pPag10064); haloacetate dehalogenase: Pvag_pPag20079, Pvag_pPag30364.
trans-3-Chloro-2-propene-1-ol => trans-3-Chloroallyl aldehyde. trans-3-Chloro-2-propene-1-ol + NAD+ <=> trans-3-Chloroallyl aldehyde + NADH + H+ (R05233, EC 1.1.1.1). Catalysed by S-(hydroxymethyl)glutathione dehydrogenase / alcohol dehydrogenase: adhc1 (Pvag_2032); acetaldehyde dehydrogenase / alcohol dehydrogenase: adhE (Pvag_1532); alcohol dehydrogenase, propanol-preferring: adhP (Pvag_1623).
trans-3-Chloroallyl aldehyde => trans-3-Chloroacrylic acid. trans-3-Chloroallyl aldehyde + H2O <=> trans-3-Chloroacrylic acid + 2 H+ (R05237, EC 1.2.1.3). Catalysed by aldehyde dehydrogenase (NAD+): aldH.
cis-3-Chloro-2-propene-1-ol => cis-3-Chloroallyl aldehyde. cis-3-Chloro-2-propene-1-ol + NAD+ <=> cis-3-Chloroallyl aldehyde + NADH + H+ (R05234, EC 1.1.1.1). Catalysed by S-(hydroxymethyl)glutathione dehydrogenase / alcohol dehydrogenase: adhc1; acetaldehyde dehydrogenase / alcohol dehydrogenase: adhE; alcohol dehydrogenase, propanol-preferring: adhP.
cis-3-Chloroallyl aldehyde => cis-3-Chloroacrylic acid. cis-3-Chloroallyl aldehyde + H2O <=> cis-3-Chloroacrylic acid + 2 H+ (R05238, EC 1.2.1.3). Catalysed by aldehyde dehydrogenase (NAD+): aldH.
